# Redox homeostasis > glutathione-based redox regulation > glutathione degradation

Organism: Medicago truncatula
Source: MapMan bin assignment (PLAZA 5.0)

Redox homeostasis > glutathione-based redox regulation > glutathione degradation > gamma-glutamyl cyclotransferase (3):
- Medtr1g009210
- Medtr1g030430
- Medtr3g109250

Redox homeostasis > glutathione-based redox regulation > glutathione degradation > oxoprolinase (1):
- Medtr4g093870

Redox homeostasis > glutathione-based redox regulation > glutathione degradation > deaminated-glutathione amidase (1):
Medtr1g116080

Identifier: 10.3.2
Parent bin: Redox homeostasis > glutathione-based redox regulation
Child terms with annotated genes: Redox homeostasis > glutathione-based redox regulation > glutathione degradation > gamma-glutamyl cyclotransferase (3); Redox homeostasis > glutathione-based redox regulation > glutathione degradation > oxoprolinase (1); Redox homeostasis > glutathione-based redox regulation > glutathione degradation > deaminated-glutathione amidase (1)
